EMBL GEMs Caldisalinibacter kiritimatiensis L21 TH D2: Transport, extracellular
Organism: Caldisalinibacter kiritimatiensis L21 TH D2
33 reactions and 14 genes.
The model file names no subsystems; reactions are grouped by the subsystem or pathway that their identifiers have in BiGG, VMH, KEGG or MetaCyc, so a group may be only a fragment of its pathway.

1. Acetoacetate transport via proton symport (ACACt2)
   Acetoacetate [extracellular space] + H+ [extracellular space] <=> Acetoacetate [cytosol] + H+ [cytosol]
   Genes: WP_006317149.1

2. Acetaldehyde reversible transport (ACALDt)
   Acetaldehyde [extracellular space] <=> Acetaldehyde [cytosol]
   Genes: none (spontaneous)

3. Alanine-Sodium symporter (ALAt4)
   L-Alanine [extracellular space] + Sodium [extracellular space] => L-Alanine [cytosol] + Sodium [cytosol]
   Genes: WP_006313786.1

4. D arabinose reversible transport (ARAB_Dt)
   D Arabinose [extracellular space] <=> D Arabinose [cytosol]

5. ARGtiDF (ARGt5r)
   L-Arginine [extracellular space] <=> L-Arginine [cytosol]

6. Butyrate transport via proton symport, reversible (BUTt2r)
   Butyrate (n-C4:0) [extracellular space] + H+ [extracellular space] <=> Butyrate (n-C4:0) [cytosol] + H+ [cytosol]
   Genes: WP_006317149.1

7. Benzoate transport (diffusion) (BZt)
   Benzoate [extracellular space] <=> Benzoate [cytosol]
   Genes: none (spontaneous)

8. Lysine/Cadaverine antiporter (CADVt)
   1,5-Diaminopentane [cytosol] + H+ [extracellular space] + L-Lysine [extracellular space] => H+ [cytosol] + L-Lysine [cytosol] + 1,5-Diaminopentane [extracellular space]

9. CO2 transporter via diffusion (CO2t)
   CO2 [extracellular space] <=> CO2 [cytosol]
   Genes: none (spontaneous)

10. Deoxycytidine transport in via proton symport (DCYTt2)
   Deoxycytidine [extracellular space] + H+ [extracellular space] => Deoxycytidine [cytosol] + H+ [cytosol]
   Genes: WP_006315628.1

11. D lactate transport via proton symport (D_LACt2)
   H+ [extracellular space] + D-Lactate [extracellular space] <=> H+ [cytosol] + D-Lactate [cytosol]
   Genes: WP_006311155.1

12. Deoxyribose transport via ABC system (DRIBabc)
   ATP [cytosol] + H2O [cytosol] + Deoxyribose [extracellular space] => ADP [cytosol] + H+ [cytosol] + Phosphate [cytosol] + Deoxyribose [cytosol]

13. Ethanolamine transport via diffusion  extracellular (ETHAt)
   Ethanolamine [extracellular space] <=> Ethanolamine [cytosol]

14. L-fucose transport via proton symport (FUCt)
   L-Fucose [extracellular space] + H+ [extracellular space] <=> L-Fucose [cytosol] + H+ [cytosol]
   Genes: WP_006315401.1

15. Guanine reversible transport via proton symport (GUAt2r)
   Guanine [extracellular space] + H+ [extracellular space] => Guanine [cytosol] + H+ [cytosol]
   Genes: WP_006314516.1

16. H2O transport via diffusion (H2Ot)
   H2O [extracellular space] <=> H2O [cytosol]
   Genes: none (spontaneous)

17. H2St
   Hydrogen sulfide [extracellular space] <=> Hydrogen sulfide [cytosol]
   Genes: none (spontaneous)

18. Hypoxanthine reversible transport via proton symport (HXANt2r)
   H+ [extracellular space] + Hypoxanthine [extracellular space] => H+ [cytosol] + Hypoxanthine [cytosol]
   Genes: WP_006314516.1

19. Potassium reversible transport  via proton symport (Kt2r)
   H+ [extracellular space] + Potassium [extracellular space] => H+ [cytosol] + Potassium [cytosol]
   Genes: WP_006311024.1 or (WP_006311023.1 and WP_006311024.1)

20. Lactose transport via proton symport (LCTSt)
   H+ [extracellular space] + Lactose [extracellular space] <=> H+ [cytosol] + Lactose [cytosol]

21. Maltotetraose transport via ABC system (MALTTTRabc), EC 3.6.3
   ATP [cytosol] + H2O [cytosol] + Maltotetraose [extracellular space] => ADP [cytosol] + H+ [cytosol] + Maltotetraose [cytosol] + Phosphate [cytosol]

22. Sodium proton antiporter  HNA is 11 (NAt3_1)
   Sodium [cytosol] + H+ [extracellular space] => H+ [cytosol] + Sodium [extracellular space]
   Genes: WP_006305453.1 or WP_006305457.1

23. Ammonia reversible transport (NH4t)
   Ammonium [extracellular space] <=> Ammonium [cytosol]
   Genes: none (spontaneous)

24. O2 transport  diffusion (O2t)
   O2 [extracellular space] <=> O2 [cytosol]
   Genes: none (spontaneous)

25. Pantothenate sodium symporter (PNTOt4)
   Sodium [extracellular space] + (R)-Pantothenate [extracellular space] <=> Sodium [cytosol] + (R)-Pantothenate [cytosol]
   Genes: WP_006313861.1

26. L proline reversible transport via proton symport (PROt2r)
   H+ [extracellular space] + L-Proline [extracellular space] <=> H+ [cytosol] + L-Proline [cytosol]
   Genes: WP_006312382.1

27. Na+/Proline-L symporter (PROt4)
   Sodium [extracellular space] + L-Proline [extracellular space] => Sodium [cytosol] + L-Proline [cytosol]
   Genes: WP_006312382.1

28. Putrescine/ornithine antiporter (PTRCORNt7)
   Ornithine [cytosol] + Putrescine [extracellular space] <=> Putrescine [cytosol] + Ornithine [extracellular space]
   Genes: WP_006311815.1

29. Spermidine transport out via proton antiport (SPMDt3)
   Spermidine [cytosol] + H+ [extracellular space] => H+ [cytosol] + Spermidine [extracellular space]

30. Uracil transport via facilated diffusion (URAt)
   Uracil [extracellular space] <=> Uracil [cytosol]
   Genes: WP_006308892.1

31. Urea transport via facilitate diffusion (UREAt)
   Urea [extracellular space] <=> Urea [cytosol]

32. Uridine transport in via proton symport (URIt2)
   H+ [extracellular space] + Uridine [extracellular space] => H+ [cytosol] + Uridine [cytosol]
   Genes: WP_006315628.1

33. Xanthosine transport in via proton symport (XTSNt2)
   H+ [extracellular space] + Xanthosine [extracellular space] <=> H+ [cytosol] + Xanthosine [cytosol]

Genes: WP_006317149.1, WP_006313786.1, WP_006315628.1, WP_006311155.1, WP_006315401.1, WP_006314516.1, WP_006311024.1, WP_006311023.1, WP_006305453.1, WP_006305457.1, WP_006313861.1, WP_006312382.1, WP_006311815.1, WP_006308892.1